# clu
Organism: Danio rerio

Receptors in cell-cell communication lists:
lrp2a: listed by ConnectomeDB2025; inferred from the human pair; PMID 11772027, 7768901
lrp8: listed by ConnectomeDB2025; inferred from the human pair; PMID 24381170
plxna4 (Plexin-A4): listed by ConnectomeDB2025; inferred from the human pair; PMID 27378688
vldlr: listed by ConnectomeDB2025; inferred from the human pair; PMID 24381170